Prion disease - Mandrillus leucophaeus (drill)
KEGG pathway mleu05020
Organism: Mandrillus leucophaeus (drill) (Eukaryotes > Animals > Mammals > Primates)
Genes are placed on KEGG's reference pathway by orthology. The organism may not use every step.
Class: Human Diseases > Neurodegenerative disease

## Interactions and regulation (reference wiring, genes placed by orthology)
* PRNP changes state to PRNP.
* PRNP binds NCAM1/NCAM2 and LAMC1.
* PRNP activates STIP1 and FYN.
* PRNP indirectly activates SOD1/105537633 [SOD1].
* PRNP indirectly inhibits BAX.
* STIP1 activates 3',5'-Cyclic AMP.
* 3',5'-Cyclic AMP activates PRKACG/PRKACB/PRKACA.
* PRNP binds HSPA5.
* Calcium cation activates PPP3CA group (PPP3CA, PPP3CC, PPP3CB, PPP3R2).
* PPP3CA group activates BAD by dephosphorylation.
* PRNP inhibits HSPA5.
* PRNP indirectly activates RYR1/RYR2/RYR3 and ITPR1/ITPR2/ITPR3.
* HSPA5 inhibits EIF2AK3.
* EIF2AK3 activates EIF2S1.
* EIF2S1 activates ATF4.
* ATF4 induces expression of DDIT3.
* CASP4 activates CASP3/105552669 [CASP3].
* PRNP inhibits CACNA1B group (CACNA1B, CACNA1C, CACNA1D, CACNA1F, CACNA1S).
* PRNP inhibits the complex of PSMA6 group (PSMA6, PSMA2, PSMA4, PSMA8, PSMA7, PSMA5, PSMA1, PSMA3, PSMB6, PSMB7, PSMB3, PSMB2, PSMB5, PSMB1, PSMB4) + PSMC2 group (PSMC2, PSMC1, PSMC4, PSMC6, PSMC3, PSMC5, PSMD2, PSMD1, PSMD3, PSMD9, PSMD12, PSMD11, PSMD6, PSMD7, PSMD13, PSMD4, PSMD14, PSMD8, ADRM1, SEM1).
* APAF1 activates CASP9.
* CASP9 activates CASP3/105552669 [CASP3].
* 105533249 [CYC] group (105533249 [CYC], 105549520 [CYC], 105553485 [CYC], 105553918 [CYC]) activates CASP9.
* PRNP changes state to PRNP.
* PRNP changes state to PRNP.
* PRNP indirectly activates NOTCH1.
* PRNP activates CAV1/CAV3.
* CAV1/CAV3 activates FYN.
* FYN activates PIK3CA group (PIK3CA, PIK3CD, PIK3CB, PIK3R3, PIK3R1, PIK3R2).
* PIK3CA group activates PRKCD.
* PRKCD activates the complex of CYBB + 105533389 [CYBA] + NCF1 + NCF2 + RAC1/RAC2/105546567 [RAC1] + NCF4.
* The complex of CYBB + 105533389 [CYBA] + NCF1 + NCF2 + RAC1/RAC2/105546567 [RAC1] + NCF4 activates MAPK3/MAPK1.
* The complex of CYBB + 105533389 [CYBA] + NCF1 + NCF2 + RAC1/RAC2/105546567 [RAC1] + NCF4 activates Hydrogen peroxide/Superoxide.
* MAPK3/MAPK1 activates CREB1 group (CREB1, ATF2, ATF4, CREB3L3, CREB3, CREB3L2, CREB3L4, CREB3L1, CREB5, ATF6B).
* CREB1 group induces expression of EGR1.
* EGR1 induces expression of CCL5.
* PRNP activates GSK3B and CSNK2A2/CSNK2A1/CSNK2B.
* CSNK2A2/CSNK2A1/CSNK2B inhibits KIF5C group (KIF5C, KIF5B, KIF5A, KLC3, KLC4, KLC2, 105547973 [KLC]) by phosphorylation.
* GSK3B inhibits KIF5C group by phosphorylation.

## Genes
* SDHA (105528135): succinate dehydrogenase [ubiquinone] flavoprotein subunit, mitochondrial [K00234; EC 1.3.5.1]
* 105537465: succinate dehydrogenase [ubiquinone] flavoprotein subunit, mitochondrial isoform X1 [K00234; EC 1.3.5.1]
* 105540160: succinate dehydrogenase [ubiquinone] iron-sulfur subunit, mitochondrial-like isoform X1 [K00235; EC 1.3.5.1]
* SDHB (105552727): succinate dehydrogenase [ubiquinone] iron-sulfur subunit, mitochondrial [K00235; EC 1.3.5.1]
* 105529588: succinate dehydrogenase cytochrome b560 subunit, mitochondrial-like isoform X1 [K00236]
* SDHC (105536578): succinate dehydrogenase cytochrome b560 subunit, mitochondrial isoform X1 [K00236]
* 105548772: LOW QUALITY PROTEIN: succinate dehydrogenase cytochrome b560 subunit, mitochondrial-like [K00236]
* 105550790: succinate dehydrogenase cytochrome b560 subunit, mitochondrial-like isoform X1 [K00236]
* SDHD (105537410): succinate dehydrogenase [ubiquinone] cytochrome b small subunit, mitochondrial [K00237]
* 105551506: LOW QUALITY PROTEIN: succinate dehydrogenase [ubiquinone] cytochrome b small subunit, mitochondrial-like [K00237]
* 105550366: cytochrome b-c1 complex subunit Rieske, mitochondrial [K00411; EC 7.1.1.8]
* 105536314: cytochrome c1, heme protein, mitochondrial isoform X1 [K00413]
* 105540380: cytochrome b-c1 complex subunit 1, mitochondrial [K00414]
* 105545124: cytochrome b-c1 complex subunit 2, mitochondrial [K00415]
* 105531777: cytochrome b-c1 complex subunit 6, mitochondrial [K00416]
* 105532363: cytochrome b-c1 complex subunit 6, mitochondrial [K00416]
* 105538730: cytochrome b-c1 complex subunit 7 isoform X1 [K00417]
* 105531338: cytochrome b-c1 complex subunit 8 [K00418]
* 105550714: cytochrome b-c1 complex subunit 9 [K00419]
* 105551955: cytochrome b-c1 complex subunit 10 [K00420]
* PIK3CA (105539923): phosphatidylinositol 4,5-bisphosphate 3-kinase catalytic subunit alpha isoform [K00922; EC 2.7.1.153]
* PIK3CD (105549588): phosphatidylinositol 4,5-bisphosphate 3-kinase catalytic subunit delta isoform [K00922; EC 2.7.1.153]
* PIK3CB (105552763): phosphatidylinositol 4,5-bisphosphate 3-kinase catalytic subunit beta isoform [K00922; EC 2.7.1.153]
* APAF1 (105548296): apoptotic protease-activating factor 1 isoform X1 [K02084]
* ATP5PB (105554307): ATP synthase F(0) complex subunit B1, mitochondrial [K02127]
* ATP5MC3 (105548040): ATP synthase F(0) complex subunit C3, mitochondrial isoform X1 [K02128]
* ATP5MC2 (105548527): ATP synthase F(0) complex subunit C2, mitochondrial isoform X1 [K02128]
* 105549301: ATP synthase F(0) complex subunit C2, mitochondrial [K02128]
* ATP5MC1 (105553294): ATP synthase F(0) complex subunit C1, mitochondrial isoform X1 [K02128]
* 105544969: ATP synthase-coupling factor 6, mitochondrial-like [K02131]
* ATP5PF (105545476): ATP synthase-coupling factor 6, mitochondrial isoform X1 [K02131]
* 105532785: LOW QUALITY PROTEIN: ATP synthase subunit alpha, mitochondrial-like [K02132]
* ATP5F1A (105538285): ATP synthase subunit alpha, mitochondrial [K02132]
* ATP5F1B (105545548): ATP synthase subunit beta, mitochondrial [K02133; EC 7.1.2.2]
* ATP5F1D (105551985): ATP synthase subunit delta, mitochondrial [K02134]
* ATP5F1E (105548343): ATP synthase subunit epsilon, mitochondrial [K02135]
* ATP5F1C (105535712): ATP synthase subunit gamma, mitochondrial isoform X1 [K02136]
* 105533182: ATP synthase subunit O, mitochondrial [K02137]
* ATP5PO (105553154): ATP synthase subunit O, mitochondrial isoform X1 [K02137]
* 105531850: ATP synthase subunit d, mitochondrial [K02138]
* ATP5PD (105536822): ATP synthase subunit d, mitochondrial isoform X1 [K02138]
* BAD (105549098): bcl2-associated agonist of cell death [K02158]
* BAX (105539167): apoptosis regulator BAX isoform X1 [K02159]
* 105552669: caspase 3 [K02187; EC 3.4.22.56]
* CASP3 (105553959): caspase-3 [K02187; EC 3.4.22.56]
* 105528615: cytochrome c oxidase subunit 4 isoform 1, mitochondrial-like [K02263]
* 105533155: uncharacterized protein LOC105533155 isoform X1 [K02263]
* 105539498: cytochrome c oxidase subunit 4 isoform 2, mitochondrial [K02263]
* 105553641: LOW QUALITY PROTEIN: cytochrome c oxidase subunit 5A, mitochondrial-like [K02264]
* 105554110: cytochrome c oxidase subunit 5A, mitochondrial [K02264]
* 105531657: cytochrome c oxidase subunit 5B, mitochondrial [K02265]
* 105543464: cytochrome c oxidase subunit 5B, mitochondrial [K02265]
* 105527930: cytochrome c oxidase subunit 6A1, mitochondrial [K02266]
* 105541474: cytochrome c oxidase subunit 6A2, mitochondrial isoform X1 [K02266]
* 105543089: cytochrome c oxidase subunit 6B1 isoform X1 [K02267]
* 105551631: cytochrome c oxidase subunit 6B2 [K02267]
* 105529563: cytochrome c oxidase subunit 6C [K02268]
* 105528871: cytochrome c oxidase subunit 7A2, mitochondrial [K02270]
* 105537923: cytochrome c oxidase subunit 7A2, mitochondrial [K02270]
* COX7A2L (105538345): cytochrome c oxidase subunit 7A-related protein, mitochondrial [K02270]
* 105543058: cytochrome c oxidase subunit 7A1, mitochondrial [K02270]
* 105530782: cytochrome c oxidase subunit 7B, mitochondrial isoform X1 [K02271]
* 105538264: cytochrome c oxidase subunit 7B2, mitochondrial [K02271]
* 105550036: cytochrome c oxidase subunit 7C, mitochondrial [K02272]
* 105547937: cytochrome c oxidase subunit 8C, mitochondrial [K02273]
* 105549087: cytochrome c oxidase subunit 8A, mitochondrial [K02273]
* NOTCH1 (105543315): neurogenic locus notch homolog protein 1 [K02599]
* PIK3R3 (105531763): phosphatidylinositol 3-kinase regulatory subunit gamma isoform X1 [K02649]
* PIK3R1 (105543389): phosphatidylinositol 3-kinase regulatory subunit alpha isoform X1 [K02649]
* PIK3R2 (105547376): phosphatidylinositol 3-kinase regulatory subunit beta [K02649]
* PSMA1 (105553483): proteasome subunit alpha type-1 isoform X1 [K02725; EC 3.4.25.1]
* PSMA2 (105550244): proteasome subunit alpha type-2 [K02726; EC 3.4.25.1]
* PSMA3 (105546399): proteasome subunit alpha type-3 isoform X1 [K02727; EC 3.4.25.1]
* PSMA4 (105541609): proteasome subunit alpha type-4 isoform X1 [K02728; EC 3.4.25.1]
* PSMA5 (105530954): proteasome subunit alpha type-5 isoform X1 [K02729; EC 3.4.25.1]
* PSMA6 (105550159): proteasome subunit alpha type-6 isoform X1 [K02730; EC 3.4.25.1]
* PSMA8 (105545221): proteasome subunit alpha type-7-like isoform X1 [K02731; EC 3.4.25.1]
* PSMA7 (105548402): proteasome subunit alpha type-7 [K02731; EC 3.4.25.1]
* PSMB1 (105542029): proteasome subunit beta type-1 isoform X1 [K02732; EC 3.4.25.1]
* PSMB2 (105550661): proteasome subunit beta type-2 isoform X1 [K02734; EC 3.4.25.1]
* PSMB3 (105542985): proteasome subunit beta type-3 [K02735; EC 3.4.25.1]
* PSMB4 (105534724): proteasome subunit beta type-4 isoform X1 [K02736; EC 3.4.25.1]
* PSMB5 (105547177): proteasome subunit beta type-5 isoform X1 [K02737; EC 3.4.25.1]
* PSMB6 (105539966): proteasome subunit beta type-6 isoform X1 [K02738; EC 3.4.25.1]
* PSMB7 (105545655): proteasome subunit beta type-7 [K02739; EC 3.4.25.1]
* PSMD2 (105541024): 26S proteasome non-ATPase regulatory subunit 2 [K03028]
* PSMD4 (105534732): 26S proteasome non-ATPase regulatory subunit 4 [K03029]
* PSMD14 (105547714): 26S proteasome non-ATPase regulatory subunit 14 [K03030]
* PSMD8 (105534582): 26S proteasome non-ATPase regulatory subunit 8 isoform X1 [K03031]
* PSMD1 (105552414): 26S proteasome non-ATPase regulatory subunit 1 isoform X1 [K03032]
* PSMD3 (105553052): 26S proteasome non-ATPase regulatory subunit 3 [K03033]
* PSMD12 (105553193): 26S proteasome non-ATPase regulatory subunit 12 isoform X1 [K03035]
* PSMD11 (105548703): 26S proteasome non-ATPase regulatory subunit 11 [K03036]
* PSMD6 (105539886): LOW QUALITY PROTEIN: 26S proteasome non-ATPase regulatory subunit 6 [K03037]
* PSMD7 (105537186): 26S proteasome non-ATPase regulatory subunit 7 [K03038]
* PSMD13 (105530811): 26S proteasome non-ATPase regulatory subunit 13 [K03039]
* PSMC2 (105543319): 26S protease regulatory subunit 7 [K03061]
* PSMC1 (105535289): 26S protease regulatory subunit 4 isoform X1 [K03062]
* PSMC4 (105542428): 26S protease regulatory subunit 6B isoform X1 [K03063]
* PSMC6 (105553601): 26S protease regulatory subunit 10B [K03064]
* PSMC3 (105554823): 26S protease regulatory subunit 6A isoform X1 [K03065]
* PSMC5 (105551722): 26S protease regulatory subunit 8 isoform X1 [K03066]
* GSK3B (105544615): glycogen synthase kinase-3 beta isoform X1 [K03083; EC 2.7.11.26]
* CSNK2A2 (105533374): casein kinase II subunit alpha' [K03097; EC 2.7.11.1]
* CSNK2A1 (105539528): casein kinase II subunit alpha isoform X1 [K03097; EC 2.7.11.1]
* CSNK2B (105554167): casein kinase II subunit beta isoform X1 [K03115]
* TNF (105554159): tumor necrosis factor [K03156]
* EIF2S1 (105549624): eukaryotic translation initiation factor 2 subunit 1 [K03237]
* HSPA8 (105528281): heat shock cognate 71 kDa protein isoform X1 [K03283]
* 105535402: heat shock cognate 71 kDa protein-like isoform X1 [K03283]
* HSPA6 (105551009): LOW QUALITY PROTEIN: heat shock 70 kDa protein 6 [K03283]
* 105554185: heat shock 70 kDa protein 1 isoform X1 [K03283]
* HSPA1L (105554187): heat shock 70 kDa protein 1-like [K03283]
* 105554680: LOW QUALITY PROTEIN: heat shock cognate 71 kDa protein-like [K03283]
* NDUFS1 (105549398): LOW QUALITY PROTEIN: NADH-ubiquinone oxidoreductase 75 kDa subunit, mitochondrial [K03934; EC 7.1.1.2]
* NDUFS2 (105536733): NADH dehydrogenase [ubiquinone] iron-sulfur protein 2, mitochondrial isoform X1 [K03935; EC 7.1.1.2]
* NDUFS3 (105554828): NADH dehydrogenase [ubiquinone] iron-sulfur protein 3, mitochondrial [K03936; EC 7.1.1.2]
* NDUFS4 (105553460): NADH dehydrogenase [ubiquinone] iron-sulfur protein 4, mitochondrial [K03937]
* 105537917: LOW QUALITY PROTEIN: NADH dehydrogenase [ubiquinone] iron-sulfur protein 5-like [K03938]
* NDUFS6 (105531487): NADH dehydrogenase [ubiquinone] iron-sulfur protein 6, mitochondrial [K03939]
* NDUFS7 (105551946): NADH dehydrogenase [ubiquinone] iron-sulfur protein 7, mitochondrial isoform X1 [K03940; EC 7.1.1.2]
* NDUFS8 (105544487): NADH dehydrogenase [ubiquinone] iron-sulfur protein 8, mitochondrial isoform X1 [K03941; EC 7.1.1.2]
* NDUFV1 (105544481): NADH dehydrogenase [ubiquinone] flavoprotein 1, mitochondrial isoform X1 [K03942; EC 7.1.1.2]
* NDUFV2 (105542372): NADH dehydrogenase [ubiquinone] flavoprotein 2, mitochondrial isoform X1 [K03943; EC 7.1.1.2]
* NDUFV3 (105555594): NADH dehydrogenase [ubiquinone] flavoprotein 3, mitochondrial [K03944]
* NDUFA1 (105537526): NADH dehydrogenase [ubiquinone] 1 alpha subcomplex subunit 1 [K03945]
* NDUFA2 (105528352): NADH dehydrogenase [ubiquinone] 1 alpha subcomplex subunit 2 isoform X1 [K03946]
* NDUFA3 (105539213): NADH dehydrogenase [ubiquinone] 1 alpha subcomplex subunit 3 [K03947]
* 105552516: NADH dehydrogenase [ubiquinone] 1 alpha subcomplex subunit 3 [K03947]
* COXFA4L2 (105545563): NADH dehydrogenase [ubiquinone] 1 alpha subcomplex subunit 4-like 2 [K03948]
* COXFA4 (105547320): cytochrome c oxidase subunit NDUFA4 [K03948]
* 105553667: cytochrome c oxidase subunit NDUFA4 [K03948]
* 105539723: NADH dehydrogenase [ubiquinone] 1 alpha subcomplex subunit 5-like isoform X1 [K03949]
* NDUFA5 (105550883): NADH dehydrogenase [ubiquinone] 1 alpha subcomplex subunit 5 isoform X1 [K03949]
* NDUFA6 (105538803): NADH dehydrogenase [ubiquinone] 1 alpha subcomplex subunit 6 [K03950]
* NDUFA7 (105529172): NADH dehydrogenase [ubiquinone] 1 alpha subcomplex subunit 7 [K03951]
* NDUFA8 (105546320): NADH dehydrogenase [ubiquinone] 1 alpha subcomplex subunit 8 isoform X1 [K03952]
* NDUFA9 (105551123): NADH dehydrogenase [ubiquinone] 1 alpha subcomplex subunit 9, mitochondrial [K03953]
* NDUFA10 (105531588): NADH dehydrogenase [ubiquinone] 1 alpha subcomplex subunit 10, mitochondrial [K03954]
* 105531888: acyl carrier protein, mitochondrial [K03955]
* NDUFAB1 (105545140): acyl carrier protein, mitochondrial [K03955]
* NDUFA11 (105530057): NADH dehydrogenase [ubiquinone] 1 alpha subcomplex subunit 11 [K03956]
* NDUFB1 (105547955): LOW QUALITY PROTEIN: NADH dehydrogenase [ubiquinone] 1 beta subcomplex subunit 1 [K03957]
* NDUFB2 (105550513): NADH dehydrogenase [ubiquinone] 1 beta subcomplex subunit 2, mitochondrial isoform X1 [K03958]
* NDUFB3 (105535428): NADH dehydrogenase [ubiquinone] 1 beta subcomplex subunit 3 [K03959]
* NDUFB4 (105533216): NADH dehydrogenase [ubiquinone] 1 beta subcomplex subunit 4 [K03960]
* NDUFB5 (105539929): NADH dehydrogenase [ubiquinone] 1 beta subcomplex subunit 5, mitochondrial isoform X1 [K03961]
* NDUFB6 (105539631): NADH dehydrogenase [ubiquinone] 1 beta subcomplex subunit 6 isoform X1 [K03962]
* NDUFB7 (105540981): NADH dehydrogenase [ubiquinone] 1 beta subcomplex subunit 7 [K03963]
* 105533683: NADH dehydrogenase [ubiquinone] 1 beta subcomplex subunit 8, mitochondrial-like [K03964]
* NDUFB8 (105537752): NADH dehydrogenase [ubiquinone] 1 beta subcomplex subunit 8, mitochondrial isoform X1 [K03964]
* NDUFB9 (105554617): NADH dehydrogenase [ubiquinone] 1 beta subcomplex subunit 9 isoform X1 [K03965]
* NDUFB10 (105529740): NADH dehydrogenase [ubiquinone] 1 beta subcomplex subunit 10 [K03966]
* NDUFC1 (105543644): NADH dehydrogenase [ubiquinone] 1 subunit C1, mitochondrial [K03967]
* 105546505: NADH dehydrogenase [ubiquinone] 1 subunit C2 isoform X1 [K03968]
* C1QA (105529431): complement C1q subcomponent subunit A [K03986]
* C1QB (105529433): complement C1q subcomponent subunit B [K03987]
* C1QC (105529432): complement C1q subcomponent subunit C isoform X1 [K03988]
* C5 (105546332): complement C5 [K03994]
* C6 (105529268): complement component C6 isoform X1 [K03995]
* C7 (105529257): complement component C7 [K03996]
* C8A (105534913): complement component C8 alpha chain [K03997]
* C8B (105534914): complement component C8 beta chain isoform X1 [K03998]
* C8G (105543268): complement component C8 gamma chain [K03999]
* C9 (105529122): complement component C9 [K04000]
* PRKACG (105532068): cAMP-dependent protein kinase catalytic subunit gamma [K04345; EC 2.7.11.11]
* PRKACB (105538055): cAMP-dependent protein kinase catalytic subunit beta isoform X1 [K04345; EC 2.7.11.11]
* PRKACA (105540992): cAMP-dependent protein kinase catalytic subunit alpha isoform X1 [K04345; EC 2.7.11.11]
* PPP3CA (105529928): serine/threonine-protein phosphatase 2B catalytic subunit alpha isoform isoform X1 [K04348; EC 3.1.3.16]
* PPP3CC (105531014): serine/threonine-protein phosphatase 2B catalytic subunit gamma isoform isoform X1 [K04348; EC 3.1.3.16]
* PPP3CB (105547498): serine/threonine-protein phosphatase 2B catalytic subunit beta isoform isoform X1 [K04348; EC 3.1.3.16]
* MAPK3 (105541405): mitogen-activated protein kinase 3 isoform X1 [K04371; EC 2.7.11.24]
* MAPK1 (105544764): mitogen-activated protein kinase 1 [K04371; EC 2.7.11.24]
* ATF4 (105538852): cyclic AMP-dependent transcription factor ATF-4 isoform X1 [K04374]
* IL1A (105530452): interleukin-1 alpha [K04383]
* 105546567: ras-related protein Rac1-like [K04392]
* RAC1 (105551438): ras-related C3 botulinum toxin substrate 1 [K04392]
* CASP9 (105549432): caspase-9 isoform X1 [K04399; EC 3.4.22.62]
* MAPK9 (105537274): mitogen-activated protein kinase 9 isoform X1 [K04440; EC 2.7.11.24]
* MAPK8 (105547365): mitogen-activated protein kinase 8 [K04440; EC 2.7.11.24]
* MAPK10 (105554734): mitogen-activated protein kinase 10 isoform X1 [K04440; EC 2.7.11.24]
* MAPK11 (105543603): mitogen-activated protein kinase 11 [K04441; EC 2.7.11.24]
* MAPK12 (105543619): mitogen-activated protein kinase 12 [K04441; EC 2.7.11.24]
* MAPK14 (105544221): mitogen-activated protein kinase 14 isoform X1 [K04441; EC 2.7.11.24]
* MAPK13 (105544400): mitogen-activated protein kinase 13 [K04441; EC 2.7.11.24]
* ATF2 (105548041): cyclic AMP-dependent transcription factor ATF-2 isoform X1 [K04450]
* DDIT3 (105545576): DNA damage-inducible transcript 3 protein isoform X1 [K04452]
* IL1B (105530451): interleukin-1 beta isoform X1 [K04519]
* 105537633: LOW QUALITY PROTEIN: superoxide dismutase [Cu-Zn]-like [K04565; EC 1.15.1.1]
* SOD1 (105545988): superoxide dismutase [Cu-Zn] [K04565; EC 1.15.1.1]
* CASP4 (105534151): caspase-4 [K04741; EC 3.4.22.-]
* CACNA1B (105543338): voltage-dependent N-type calcium channel subunit alpha-1B [K04849]
* CACNA1C (105529889): voltage-dependent L-type calcium channel subunit alpha-1C isoform X1 [K04850]
* CACNA1D (105543978): voltage-dependent L-type calcium channel subunit alpha-1D isoform X1 [K04851]
* CACNA1F (105547696): voltage-dependent L-type calcium channel subunit alpha-1F [K04853]
* CACNA1S (105547155): voltage-dependent L-type calcium channel subunit alpha-1S [K04857]
* ITPR1 (105528641): inositol 1,4,5-trisphosphate receptor type 1 [K04958]
* ITPR2 (105555461): inositol 1,4,5-trisphosphate receptor type 2 [K04959]
* ITPR3 (105544182): inositol 1,4,5-trisphosphate receptor type 3 isoform X1 [K04960]
* RYR1 (105534627): ryanodine receptor 1 [K04961]
* RYR2 (105536906): LOW QUALITY PROTEIN: ryanodine receptor 2 [K04962]
* RYR3 (105546032): ryanodine receptor 3 [K04963]
* GRIN1 (105543326): glutamate receptor ionotropic, NMDA 1 [K05208]
* GRIN2A (105542605): glutamate receptor ionotropic, NMDA 2A [K05209]
* GRIN2B (105549192): glutamate receptor ionotropic, NMDA 2B [K05210]
* GRIN2C (105555518): glutamate receptor ionotropic, NMDA 2C [K05211]
* GRIN2D (105539212): glutamate receptor ionotropic, NMDA 2D [K05212]
* GRIN3A (105546764): glutamate receptor ionotropic, NMDA 3A [K05213]
* GRIN3B (105532885): glutamate receptor ionotropic, NMDA 3B [K05214]
* IL6 (105534984): interleukin-6 isoform X1 [K05405]
* PRNP (105535948): major prion protein isoform X1 [K05634]
* LAMC1 (105550421): laminin subunit gamma-1 [K05635]
* FYN (105532442): tyrosine-protein kinase Fyn isoform X1 [K05703; EC 2.7.10.2]
* VDAC1 (105531327): voltage-dependent anion-selective channel protein 1 isoform X1 [K05862]
* SLC25A5 (105537518): ADP/ATP translocase 2 isoform X1 [K05863]
* SLC25A31 (105538390): ADP/ATP translocase 4 [K05863]
* SLC25A4 (105553981): ADP/ATP translocase 1 [K05863]
* 105554244: ADP/ATP translocase 3-like [K05863]
* CREB1 (105549382): cyclic AMP-responsive element-binding protein 1 isoform X1 [K05870]
* PRKCD (105543983): protein kinase C delta type [K06068; EC 2.7.11.13]
* PPP3R2 (105546762): calcineurin subunit B type 2 [K06268]
* CAV1 (105553699): caveolin-1 isoform X1 [K06278]
* NCAM1 (105537424): neural cell adhesion molecule 1 isoform X1 [K06491]
* NCAM2 (105545480): neural cell adhesion molecule 2 [K06491]
* ADRM1 (105548358): proteasomal ubiquitin receptor ADRM1 isoform X1 [K06691]
* PSMD9 (105527964): 26S proteasome non-ATPase regulatory subunit 9 isoform X1 [K06693]
* TUBA4A (105528059): tubulin alpha-4A chain isoform X1 [K07374]
* 105532182: tubulin alpha-3 chain-like [K07374]
* TUBAL3 (105535730): tubulin alpha chain-like 3 [K07374]
* TUBA8 (105542914): tubulin alpha-8 chain isoform X1 [K07374]
* TUBA1C (105544900): tubulin alpha-1C chain isoform X1 [K07374]
* 105544901: tubulin alpha-1B chain isoform X1 [K07374]
* 105544902: tubulin alpha-1B chain-like isoform X1 [K07374]
* 105551099: tubulin alpha-3 chain [K07374]
* TUBB4A (105530075): tubulin beta-4A chain isoform X1 [K07375]
* 105532706: tubulin beta chain-like [K07375]
* 105532707: tubulin beta-8 chain-like [K07375]
* 105542853: tubulin beta chain-like isoform X1 [K07375]
* 105542854: tubulin beta-2A chain isoform X1 [K07375]
* 105543294: tubulin beta-4B chain isoform X1 [K07375]
* 105543301: tubulin beta-8 chain-like [K07375]
* TUBB6 (105543556): tubulin beta-6 chain isoform X1 [K07375]
* TUBB1 (105548341): tubulin beta-1 chain isoform X1 [K07375]
* TUBB (105553127): tubulin beta chain isoform X1 [K07375]
* RAC2 (105538902): ras-related C3 botulinum toxin substrate 2 isoform X1 [K07860]
* 105533389: cytochrome b-245 light chain [K08009]
* NCF2 (105550426): neutrophil cytosol factor 2 isoform X1 [K08010]
* NCF1 (105550330): neutrophil cytosol factor 1 [K08011]
* NCF4 (105538913): neutrophil cytosol factor 4 isoform X1 [K08012]
* 105533249: cytochrome c-like [K08738]
* 105549520: cytochrome c-like [K08738]
* 105553485: cytochrome c [K08738]
* 105553918: cytochrome c-like [K08738]
* EIF2AK3 (105553689): eukaryotic translation initiation factor 2-alpha kinase 3 [K08860; EC 2.7.11.1]
* CREB5 (105533710): cyclic AMP-responsive element-binding protein 5 isoform X1 [K09047]
* CREB3L3 (105530028): LOW QUALITY PROTEIN: cyclic AMP-responsive element-binding protein 3-like protein 3 [K09048]
* CREB3 (105539715): cyclic AMP-responsive element-binding protein 3 [K09048]
* CREB3L2 (105550535): cyclic AMP-responsive element-binding protein 3-like protein 2 [K09048]
* CREB3L4 (105554054): cyclic AMP-responsive element-binding protein 3-like protein 4 [K09048]
* CREB3L1 (105554841): cyclic AMP-responsive element-binding protein 3-like protein 1 [K09048]
* ATF6B (105531497): cyclic AMP-dependent transcription factor ATF-6 beta isoform X1 [K09049]
* EGR1 (105551837): early growth response protein 1 [K09203]
* HSPA5 (105545670): 78 kDa glucose-regulated protein [K09490; EC 5.6.1.10]
* STIP1 (105549165): stress-induced-phosphoprotein 1 [K09553]
* PPIF (105535696): peptidyl-prolyl cis-trans isomerase F, mitochondrial [K09565; EC 5.2.1.8]
* KIF5C (105533106): kinesin heavy chain isoform 5C [K10396; EC 5.6.1.3]
* KIF5B (105537661): kinesin-1 heavy chain [K10396; EC 5.6.1.3]
* KIF5A (105545579): kinesin heavy chain isoform 5A isoform X1 [K10396; EC 5.6.1.3]
* KLC3 (105535854): kinesin light chain 3 isoform X1 [K10407]
* KLC4 (105544322): LOW QUALITY PROTEIN: kinesin light chain 4 [K10407]
* KLC2 (105544422): kinesin light chain 2 isoform X1 [K10407]
* 105547973: kinesin light chain 1-like [K10407]
* SEM1 (105535576): 26S proteasome complex subunit DSS1 isoform X1 [K10881]
* NDUFB11 (105541684): NADH dehydrogenase [ubiquinone] 1 beta subcomplex subunit 11, mitochondrial isoform X1 [K11351]
* NDUFA12 (105546990): NADH dehydrogenase [ubiquinone] 1 alpha subcomplex subunit 12 isoform X1 [K11352]
* NDUFA13 (105547363): LOW QUALITY PROTEIN: NADH dehydrogenase [ubiquinone] 1 alpha subcomplex subunit 13 [K11353]
* CCL5 (105553358): C-C motif chemokine 5 [K12499]
* CAV3 (105554255): caveolin-3 [K12959]
* VDAC2 (105543895): voltage-dependent anion-selective channel protein 2 isoform X1 [K15040]
* VDAC3 (105554537): voltage-dependent anion-selective channel protein 3 isoform X1 [K15041]
* MCU (105547485): calcium uniporter protein, mitochondrial [K20858]
* CYBB (105536139): cytochrome b-245 heavy chain [K21421; EC 1.-.-.-]
